Lipoprotein biosynthesis (diacylglyceryl transfer) in Paenibacillus agaridevorans

Class: Protein modification. Proteins placed by automatic annotation (unreviewed entries).

Member: phosphatidylglycerol--prolipoprotein diacylglyceryl transferase (EC 2.5.1.145). Genes: lgt (PAT3040_03719, A0A2R5EQY9)
  L-cysteinyl-[prolipoprotein] + a 1,2-diacyl-sn-glycero-3-phospho-(1'-sn-glycerol) = an S-1,2-diacyl-sn-glyceryl-L-cysteinyl-[prolipoprotein] + sn-glycerol 1-phosphate + H(+) [RHEA:56712]
